Thiamine biosynthesis in Acidiplasma sp.

Genome GCF_031201125.1 (Thermoplasmatota); 5 of 11 orthologous groups present.

- ThiD, Hydroxymethylpyrimidine/phosphomethylpyrimidine kinase (COG0351; EC 2.7.1.49;EC 2.7.4.7): RE470_RS08680 (WP_048101050.1, 262 aa)
- ThiE, Thiamine monophosphate synthase (COG0352; EC 2.5.1.3): RE470_RS04465 (WP_048100773.1, 204 aa), RE470_RS08690 (WP_048101052.1, 206 aa)
- ThiI, Adenylyl- and sulfurtransferase ThiI (COG0301; EC 2.8.1.4): RE470_RS05535 (WP_052656819.1, 472 aa)
- ThiH, 2-iminoacetate synthase ThiH (COG1060; EC 4.1.99.19): RE470_RS05615 (WP_048102057.1, 363 aa), RE470_RS05625 (WP_048102184.1, 371 aa)
- ThiL, Thiamine monophosphate kinase (COG0611; EC 2.7.4.16): RE470_RS07160 (WP_048101659.1, 318 aa)
Not found in this genome: ThiC (COG0422), ThiS (COG2104), ThiG (COG2022), ThiM (COG2145), ThiN (COG1564), ThiR (COG1992)
